Organism: Kosakonia quasisacchari. Proteins placed by automatic annotation (unreviewed entries).

Sub-pathway: D-fructose 6-phosphate from N-acetylneuraminate
Step 5 of 5: glucosamine-6-phosphate deaminase (EC 3.5.99.6). Genes: nagB (E0L21_01430, A0A4R0HZ32)
  alpha-D-glucosamine 6-phosphate + H2O = beta-D-fructose 6-phosphate + NH4(+) [RHEA:12172]

Pathway: N-acetylneuraminate degradation (amino-sugar metabolism) in Kosakonia quasisacchari.
